Tetrahydrofolate biosynthesis in Hoylesella timonensis CRIS 5C-B1

Class: Cofactor biosynthesis. Proteins placed by automatic annotation (unreviewed entries).

Sub-pathway: 2-amino-4-hydroxy-6-hydroxymethyl-7,8-dihydropteridine diphosphate from 7,8-dihydroneopterin triphosphate
Step 3 of 4: dihydroneopterin aldolase (EC 4.1.2.25). Genes: folB (HMPREF9019_2054, D1VZM8)
  7,8-dihydroneopterin = 6-hydroxymethyl-7,8-dihydropterin + glycolaldehyde [RHEA:10540]

Sub-pathway: 5,6,7,8-tetrahydrofolate from 7,8-dihydrofolate
Step 1 of 1: dihydrofolate reductase (EC 1.5.1.3). Genes: folA (HMPREF9019_0216, D1W222)
  (6S)-5,6,7,8-tetrahydrofolate + NADP(+) = 7,8-dihydrofolate + NADPH + H(+) [RHEA:15009]

Not placed at a step:
Other members. Genes: HMPREF9019_0832 (D1VWI5), folK (HMPREF9019_1907, D1VXS2)
